Pyridoxal 5'-phosphate biosynthesis in Halolactibacillus alkaliphilus

Class: Cofactor biosynthesis. Proteins placed by automatic annotation (unreviewed entries).

Member: pyridoxal 5'-phosphate synthase (glutamine hydrolyzing) (EC 4.3.3.6). Genes: pdxS (HAL01_25610, A0A511X556)
  aldehydo-D-ribose 5-phosphate + D-glyceraldehyde 3-phosphate + L-glutamine = pyridoxal 5'-phosphate + L-glutamate + phosphate + 3 H2O + H(+) [RHEA:31507]
Member: pyridoxal 5'-phosphate synthase (glutamine hydrolyzing) (EC 4.3.3.6); glutaminase (EC 3.5.1.2). Genes: pdxT (HAL01_25620, A0A511X569)
  aldehydo-D-ribose 5-phosphate + D-glyceraldehyde 3-phosphate + L-glutamine = pyridoxal 5'-phosphate + L-glutamate + phosphate + 3 H2O + H(+) [RHEA:31507]
  L-glutamine + H2O = L-glutamate + NH4(+) [RHEA:15889]
